Organism: endosymbiont of unidentified scaly snail isolate Monju, genome GCF_000801295.1 (Gammaproteobacteria); 2 of 2 orthologous groups of one pathway present.

- AceA, Isocitrate lyase (COG2224; EC 4.1.3.1): EBS_RS08570 (WP_043108263.1, 436 aa)
  D-threo-isocitrate = glyoxylate + succinate
- AceB, Malate synthase (COG2225; EC 2.3.3.9): EBS_RS08580 (WP_052199435.1, 692 aa)
  glyoxylate + acetyl-CoA + H2O = (S)-malate + CoA + H(+)

Pathway or system: TCA cycle, glyoxylate bypass.
